Organism: Eutrema salsugineum
Source: PlantRegMap
Method: promoter scan with the factor's binding motif, no further support

Genes with the motif in their promoter (178):
Thhalv10000191m.g, Thhalv10000247m.g, Thhalv10000496m.g, Thhalv10000530m.g, Thhalv10000700m.g, Thhalv10000785m.g, Thhalv10000800m.g, Thhalv10000940m.g, Thhalv10001103m.g, Thhalv10001195m.g, Thhalv10001388m.g, Thhalv10001947m.g, Thhalv10002004m.g, Thhalv10002189m.g, Thhalv10002476m.g, Thhalv10002494m.g, Thhalv10002554m.g, Thhalv10002637m.g, Thhalv10002661m.g, Thhalv10002676m.g, Thhalv10002728m.g, Thhalv10002767m.g, Thhalv10002823m.g, Thhalv10002970m.g, Thhalv10003231m.g,
Thhalv10003268m.g, Thhalv10003444m.g, Thhalv10003787m.g, Thhalv10003842m.g, Thhalv10003905m.g, Thhalv10004068m.g, Thhalv10004182m.g, Thhalv10004250m.g, Thhalv10004511m.g, Thhalv10004520m.g, Thhalv10004734m.g, Thhalv10005093m.g, Thhalv10005161m.g, Thhalv10005417m.g, Thhalv10005493m.g, Thhalv10005521m.g, Thhalv10005567m.g, Thhalv10005718m.g, Thhalv10005898m.g, Thhalv10006208m.g, Thhalv10006564m.g, Thhalv10006638m.g, Thhalv10006723m.g, Thhalv10006872m.g, Thhalv10007409m.g,
Thhalv10007557m.g, Thhalv10007616m.g, Thhalv10008198m.g, Thhalv10008323m.g, Thhalv10008487m.g, Thhalv10008635m.g, Thhalv10008893m.g, Thhalv10008958m.g, Thhalv10009106m.g, Thhalv10009187m.g, Thhalv10009314m.g, Thhalv10009632m.g, Thhalv10009691m.g, Thhalv10009749m.g, Thhalv10009866m.g, Thhalv10009890m.g, Thhalv10010284m.g, Thhalv10010314m.g, Thhalv10010415m.g, Thhalv10010543m.g, Thhalv10010677m.g, Thhalv10010831m.g, Thhalv10011035m.g, Thhalv10011112m.g, Thhalv10011148m.g,
Thhalv10011155m.g, Thhalv10011464m.g, Thhalv10011917m.g, Thhalv10011923m.g, Thhalv10011934m.g, Thhalv10011947m.g, Thhalv10011984m.g, Thhalv10012049m.g, Thhalv10012125m.g, Thhalv10012132m.g, Thhalv10012607m.g, Thhalv10012815m.g, Thhalv10013040m.g, Thhalv10013347m.g, Thhalv10013359m.g, Thhalv10013543m.g, Thhalv10013700m.g, Thhalv10013701m.g, Thhalv10013868m.g, Thhalv10013931m.g, Thhalv10014542m.g, Thhalv10014871m.g, Thhalv10015366m.g, Thhalv10015390m.g, Thhalv10015507m.g,
Thhalv10015522m.g, Thhalv10015559m.g, Thhalv10015806m.g, Thhalv10015960m.g, Thhalv10016010m.g, Thhalv10016081m.g, Thhalv10016524m.g, Thhalv10016557m.g, Thhalv10016700m.g, Thhalv10017219m.g, Thhalv10017229m.g, Thhalv10017452m.g, Thhalv10017619m.g, Thhalv10017890m.g, Thhalv10017919m.g, Thhalv10017956m.g, Thhalv10018054m.g, Thhalv10018058m.g, Thhalv10018845m.g, Thhalv10019124m.g, Thhalv10019297m.g, Thhalv10019407m.g, Thhalv10019733m.g, Thhalv10019799m.g, Thhalv10019994m.g,
Thhalv10020145m.g, Thhalv10020239m.g, Thhalv10020542m.g, Thhalv10020836m.g, Thhalv10021244m.g, Thhalv10021254m.g, Thhalv10021328m.g, Thhalv10021539m.g, Thhalv10021790m.g, Thhalv10022200m.g, Thhalv10022745m.g, Thhalv10023277m.g, Thhalv10023360m.g, Thhalv10023403m.g, Thhalv10023750m.g, Thhalv10024068m.g, Thhalv10024098m.g, Thhalv10024111m.g, Thhalv10024127m.g, Thhalv10024172m.g, Thhalv10024499m.g, Thhalv10024630m.g, Thhalv10024683m.g, Thhalv10024796m.g, Thhalv10024884m.g,
Thhalv10025308m.g, Thhalv10025376m.g, Thhalv10025690m.g, Thhalv10025753m.g, Thhalv10025766m.g, Thhalv10026022m.g, Thhalv10026033m.g, Thhalv10026220m.g, Thhalv10026230m.g, Thhalv10026302m.g, Thhalv10026385m.g, Thhalv10026878m.g, Thhalv10027150m.g, Thhalv10027214m.g, Thhalv10027218m.g, Thhalv10027219m.g, Thhalv10027226m.g, Thhalv10027258m.g, Thhalv10027512m.g, Thhalv10027704m.g, Thhalv10027969m.g, Thhalv10028327m.g, Thhalv10028334m.g, Thhalv10028369m.g, Thhalv10028573m.g,
Thhalv10028722m.g, Thhalv10029169m.g, Thhalv10029457m.g

Regulon: Thhalv10001617m.g targets
